# Sulfur relay system - Geothrix oryzae
KEGG pathway gex04122
Organism: Geothrix oryzae (Prokaryotes > Bacteria > Acidobacteriota > Geothrix)
Projected from a reference pathway through KEGG orthologs, so not all of it need apply to this organism.
Only part of this genome's gene assignments is listed here.
Class: Genetic Information Processing > Folding, sorting and degradation

Interactions and regulation (reference wiring, genes placed by orthology)
- Key: -> activation, -| inhibition, => induced expression, =| repressed expression, --- binding, -+- dissociation, ..> indirect effect, -/- lost interaction, ... state change.
- dndA/nifS-1/nifS -> sseA

Genes
- mnmA (GETHOR_14570): tRNA-specific 2-thiouridylase MnmA [K00566; EC 2.8.1.13]
- sseA (GETHOR_06060): thiosulfate sulfurtransferase [K01011; EC 2.8.1.1, 2.8.1.2]
- GETHOR_03470: thiamine/molybdopterin biosynthesis protein MoeB [K03148; EC 2.7.7.73]
- moaE (GETHOR_10360): molybdopterin-converting factor chain 2 [K03635; EC 2.8.1.12]
- moaC (GETHOR_27100): cyclic pyranopterin monophosphate synthase accessory protein [K03637; EC 4.6.1.17]
- moaA_1 (GETHOR_03230): GTP 3',8-cyclase [K03639; EC 4.1.99.22]
- moaA_2 (GETHOR_22460): GTP 3',8-cyclase [K03639; EC 4.1.99.22]
- dndA (GETHOR_08160): cysteine desulfurase [K04487; EC 2.8.1.7]
- nifS-1 (GETHOR_15630): cysteine desulfurase NifS [K04487; EC 2.8.1.7]
- nifS (GETHOR_17070): aminotransferase [K04487; EC 2.8.1.7]
